One subsystem of Path2Models BMID000000141475, a genome-scale metabolic model of Rhizobium leguminosarum bv. viciae (strain 3841): 30 reactions and 39 genes.
The model assigns no subsystems; reactions are grouped by the KEGG pathway of their KEGG reaction, so a group may be only a fragment of its pathway. Arrows are two-way because the pipeline did not curate directions.

1. 5-phosphoribosylamine:diphosphate phospho-alpha-D-ribosyltransferase (glutamate-amidating), EC 2.4.2.14
   H2O + L-glutamine zwitterion + 5-phosphoribosyl diphosphate ⇌ diphosphate(3-) + 5-phosphonato-D-ribosylaminium(1-) + L-glutamate  (intracellular)
   Genes: purF [RL1546]

2. hydrogen-carbonate:L-glutamine amido-ligase (ADP-forming, carbamate-phosphorylating), EC 6.3.5.5
   H2O + 2 ATP + L-glutamine zwitterion + bicarbonate ⇌ 2 H(+) + carbamoyl phosphate(2-) + 2 ADP + L-glutamate + phosphate  (intracellular)
   Genes: carA [RL3411] or carB [RL3419]

3. carbamoyl-phosphate:L-aspartate carbamoyltransferase, EC 2.1.3.2
   H(+) + N-carbamoyl-L-aspartate(2-) + phosphate ⇌ carbamoyl phosphate(2-) + L-aspartate(1-)  (intracellular)
   Genes: RL_RS09045 [RL1739]

4. IMP:L-aspartate ligase (GDP-forming), EC 6.3.4.4
   H(+) + IMP(2-) + L-aspartate(1-) + GTP ⇌ 2 H(+) + GDP(2-) + N(6)-(1,2-dicarboxylatoethyl)-AMP(4-) + phosphate  (intracellular)
   Genes: RL_RS19430 [RL3768]

5. N6-(1,2-dicarboxyethyl)AMP AMP-lyase (fumarate-forming), EC 4.3.2.2
   AMP + fumarate(2-) ⇌ N(6)-(1,2-dicarboxylatoethyl)-AMP(4-)  (intracellular)
   Genes: purB [RL2601]

6. L-aspartate:L-glutamine amido-ligase (AMP-forming), EC 6.3.5.4
   H2O + ATP + L-glutamine zwitterion + L-aspartate(1-) ⇌ H(+) + diphosphate(3-) + AMP + L-asparagine zwitterion + L-glutamate  (intracellular)
   Genes: RL_RS28190 [pRL100163] or RL_RS19115 [RL3707] or RL_RS21075 [RL4084] or gltB [RL4085]

7. L-aspartate:ammonia ligase (AMP-forming), EC 6.3.1.1, 6.3.5.4
   H(+) + diphosphate(3-) + AMP + L-asparagine zwitterion ⇌ NH4(+) + ATP + L-aspartate(1-)  (intracellular)
   Genes: RL_RS28190 [pRL100163]

8. aspartate racemase, EC 5.1.1.13
   D-aspartate(1-) ⇌ L-aspartate(1-)  (intracellular)
   Genes: RL_RS16570 [RL3216]

9. L-Aspartic acid:oxygen oxidoreductase (deaminating), EC 1.4.3.15, 1.4.3.16, 1.4.3.2
   H2O + dioxygen + L-aspartate(1-) ⇌ NH4(+) + hydrogen peroxide + oxaloacetate  (intracellular)
   Genes: RL_RS32865 [pRL110616]

10. L-Alanine:NAD+ oxidoreductase (deaminating), EC 1.4.1.1
   H2O + L-alanine zwitterion + NAD(+) ⇌ H(+) + NADH(2-) + NH4(+) + pyruvate  (intracellular)
   Genes: ald [RL1966]

11. Succinate-semialdehyde:NAD+ oxidoreductase, EC 1.2.1.16, 1.2.1.24
   2 H(+) + NADH(2-) + succinate(2-) ⇌ 4-oxobutanoate + H2O + NAD(+)  (intracellular)
   Genes: RL_RS00540 [RL0101] or RL_RS28045 [pRL100134] or RL_RS28660 [pRL100252] or RL_RS30570 [pRL110161] or RL_RS35930 [pRL120603] or RL_RS36055 [pRL120628]

12. L-glutamate:NAD+ oxidoreductase (transaminating), EC 1.4.1.14
   H(+) + NADH(2-) + 2-oxoglutarate + L-glutamine zwitterion ⇌ NAD(+) + 2 L-glutamate  (intracellular)
   Genes: RL_RS19115 [RL3707] or RL_RS21075 [RL4084] or gltB [RL4085] or RL_RS17735 [RL3443] or RL_RS23045 [RL4471] or RL_RS24285 [RL4720] or RL_RS27690 [pRL100054] or RL_RS29560 [pRL100431] or RL_RS34960 [pRL120409] or RL_RS28190 [pRL100163]

13. L-Aspartate:2-oxoglutarate aminotransferase, EC 2.6.1.1
   oxaloacetate + L-glutamate ⇌ 2-oxoglutarate + L-aspartate(1-)  (intracellular)
   Genes: RL_RS17735 [RL3443] or RL_RS23045 [RL4471] or RL_RS29560 [pRL100431] or RL_RS34960 [pRL120409]

14. L-Glutamate:NADP+ oxidoreductase (transaminating), EC 1.4.1.13
   H(+) + 2-oxoglutarate + L-glutamine zwitterion + NADPH ⇌ NADP(+) + 2 L-glutamate  (intracellular)
   Genes: RL_RS19115 [RL3707] or RL_RS21075 [RL4084] or gltB [RL4085] or RL_RS17735 [RL3443] or RL_RS23045 [RL4471] or RL_RS24285 [RL4720] or RL_RS27690 [pRL100054] or RL_RS29560 [pRL100431] or RL_RS34960 [pRL120409] or RL_RS28190 [pRL100163]

15. L-glutamate:NAD+ oxidoreductase (deaminating), EC 1.4.1.2, 1.4.1.3, 1.4.1.4
   H2O + NAD(+) + L-glutamate ⇌ H(+) + NADH(2-) + NH4(+) + 2-oxoglutarate  (intracellular)
   Genes: RL_RS24285 [RL4720] or RL_RS27690 [pRL100054] or RL_RS17735 [RL3443] or RL_RS19115 [RL3707] or RL_RS21075 [RL4084] or gltB [RL4085] or RL_RS23045 [RL4471] or RL_RS29560 [pRL100431] or RL_RS34960 [pRL120409]

16. L-Glutamate:NADP+ oxidoreductase (deaminating), EC 1.4.1.13, 1.4.1.2, 1.4.1.3, 1.4.1.4
   H2O + NADP(+) + L-glutamate ⇌ H(+) + NH4(+) + 2-oxoglutarate + NADPH  (intracellular)
   Genes: RL_RS27690 [pRL100054] or RL_RS17735 [RL3443] or RL_RS19115 [RL3707] or RL_RS21075 [RL4084] or gltB [RL4085] or RL_RS23045 [RL4471] or RL_RS24285 [RL4720] or RL_RS29560 [pRL100431] or RL_RS34960 [pRL120409]

17. 4-aminobutanoate:2-oxoglutarate aminotransferase, EC 2.6.1.19
   4-oxobutanoate + L-glutamate ⇌ 4-aminobutanoate + 2-oxoglutarate  (intracellular)
   Genes: RL_RS00545 [RL0102]

18. 4-aminobutyrate transaminase (pyruvate dependent), EC 2.6.1.-, 2.6.1.96
   4-oxobutanoate + L-alanine zwitterion ⇌ 4-aminobutanoate + pyruvate  (intracellular)
   Genes: RL_RS00545 [RL0102]

19. L-Alanine:2-oxoglutarate aminotransferase, EC 2.6.1.2
   pyruvate + L-glutamate ⇌ 2-oxoglutarate + L-alanine zwitterion  (intracellular)
   Genes: ald [RL1966] or RL_RS17735 [RL3443] or RL_RS23045 [RL4471] or RL_RS29560 [pRL100431] or RL_RS34960 [pRL120409]

20. L-Alanine:glyoxylate aminotransferase, EC 2.6.1.44
   pyruvate + glycine ⇌ L-alanine zwitterion + glyoxylate  (intracellular)
   Genes: ald [RL1966]

21. L-alanine:oxaloacetate aminotransferase, EC 2.6.1.12
   pyruvate + L-aspartate(1-) ⇌ L-alanine zwitterion + oxaloacetate  (intracellular)
   Genes: ald [RL1966]

22. L-Glutamate:ammonia ligase (ADP-forming), EC 6.3.1.2
   H(+) + L-glutamine zwitterion + ADP + phosphate ⇌ NH4(+) + ATP + L-glutamate  (intracellular)
   Genes: RL_RS03955 [RL0755] or RL_RS07610 [RL1466] or glnA [RL2392] or RL_RS17225 [RL3346] or RL_RS18280 [RL3549] or glnT [pRL110554] or RL_RS13545 [RL2623]

23. L-Glutamine amidohydrolase, EC 1.4.1.13, 1.4.7.1, 3.5.1.2, 3.5.1.38, 4.3.3.6, 6.3.5.4, 6.3.5.5
   H2O + L-glutamine zwitterion ⇌ NH4(+) + L-glutamate  (intracellular)
   Genes: RL_RS13545 [RL2623] or RL_RS03955 [RL0755] or RL_RS07610 [RL1466] or glnA [RL2392] or RL_RS17225 [RL3346] or RL_RS18280 [RL3549] or glnT [pRL110554]

24. (S)-1-pyrroline-5-carboxylate:NAD+ oxidoreductase, EC 1.5.1.-, 1.5.1.12
   2 H2O + (S)-1-pyrroline-5-carboxylate + NAD(+) ⇌ H(+) + NADH(2-) + L-glutamate  (intracellular)
   Genes: putA [pRL120554]

25. (S)-1-pyrroline-5-carboxylate:NADP+ oxidoreductase, EC 1.5.1.12
   2 H2O + (S)-1-pyrroline-5-carboxylate + NADP(+) ⇌ H(+) + NADPH + L-glutamate  (intracellular)
   Genes: putA [pRL120554]

26. L-glutamine:D-fructose-6-phosphate isomerase (deaminating), EC 2.6.1.16
   L-glutamine zwitterion + beta-D-fructofuranose 6-phosphate(2-) ⇌ 2-ammonio-2-deoxy-D-glucopyranose 6-phosphate(1-) + L-glutamate  (intracellular)
   Genes: glmS [RL2382] or glmS [pRL100180] or RL_RS34170 [pRL120250]

27. L-Asparagine amidohydrolase, EC 3.5.1.1, 3.5.1.38, 3.5.5.4
   NH4(+) + L-aspartate(1-) ⇌ L-asparagine zwitterion + H2O  (intracellular)
   Genes: RL_RS28190 [pRL100163]

28. Succinate-semialdehyde:NADP+ oxidoreductase, EC 1.2.1.16, 1.2.1.79
   2 H(+) + succinate(2-) + NADPH ⇌ 4-oxobutanoate + H2O + NADP(+)  (intracellular)
   Genes: RL_RS00540 [RL0101] or RL_RS28045 [pRL100134] or RL_RS28660 [pRL100252] or RL_RS30570 [pRL110161] or RL_RS35930 [pRL120603] or RL_RS36055 [pRL120628]

29. L-Citrulline:L-aspartate ligase (AMP-forming), EC 6.3.4.5
   H(+) + diphosphate(3-) + AMP + (N(omega)-L-arginino)succinate(1-) ⇌ L-citrulline zwitterion + ATP + L-aspartate(1-)  (intracellular)
   Genes: RL_RS15440 [RL2987] or RL_RS23260 [RL4515]

30. 2-(Nomega-L-arginino)succinate arginine-lyase (fumarate-forming), EC 4.3.2.1
   L-argininium(1+) + fumarate(2-) ⇌ (N(omega)-L-arginino)succinate(1-)  (intracellular)
   Genes: argH [RL4323]

Subsystem: Alanine, aspartate and glutamate metabolism